Streptomycin biosynthesis - Pseudothermotoga lettingae
KEGG pathway tle00521
Organism: Pseudothermotoga lettingae (Prokaryotes > Bacteria > Thermotogota > Pseudothermotoga)
The steps and any description are KEGG's general ones. This genome's genes are matched to them by orthology.
Class: Metabolism > Biosynthesis of other secondary metabolites

[dTDP-L-Rha biosynthesis, Glc-1P => dTDP-L-Rha (module M00793, partly present)]
(1) D-Glucose 1-phosphate => dTDP-glucose. dTTP + D-Glucose 1-phosphate <=> Diphosphate + dTDP-glucose (R02328, EC 2.7.7.24). Catalysed by glucose-1-phosphate thymidylyltransferase: Tlet_0303.
(2) dTDP-glucose => dTDP-4-oxo-6-deoxy-D-glucose. dTDP-glucose <=> dTDP-4-oxo-6-deoxy-D-glucose + H2O (R06513, EC 4.2.1.46). Catalysed by dTDP-glucose 4,6-dehydratase: Tlet_0255.
(3) dTDP-4-oxo-6-deoxy-D-glucose => dTDP-4-dehydro-beta-L-rhamnose. Reaction R06514. No gene is listed for this step.
(4) dTDP-4-dehydro-beta-L-rhamnose => dTDP-L-rhamnose. Reaction R02777. No gene is listed for this step.

[Further reactions]
1D-myo-Inositol 3-phosphate => myo-Inositol. 1D-myo-Inositol 3-phosphate + H2O <=> myo-Inositol + Orthophosphate (R01187, EC 3.1.3.25). Catalysed by myo-inositol-1(or 4)-monophosphatase: Tlet_1739, Tlet_2048.
D-Glucose => D-Glucose 6-phosphate. ATP + D-Glucose <=> ADP + D-Glucose 6-phosphate (R00299, EC 2.7.1.2). Catalysed by glucokinase: Tlet_0104, Tlet_0610.
